Organism: Corallococcus carmarthensis. Proteins placed by automatic annotation (unreviewed entries).

Sub-pathway: L-histidine from 5-phospho-alpha-D-ribose 1-diphosphate
Step 1 of 9: ATP phosphoribosyltransferase (EC 2.4.2.17). Genes: hisG (D7X32_26875, A0A3A8KA76)
  1-(5-phospho-beta-D-ribosyl)-ATP + diphosphate = 5-phospho-alpha-D-ribose 1-diphosphate + ATP [RHEA:18473]
Step 3 of 9: phosphoribosyl-AMP cyclohydrolase (EC 3.5.4.19); phosphoribosyl-ATP diphosphatase (EC 3.6.1.31). Genes: hisI (D7X32_26835, A0A3A8KBU7)
  1-(5-phospho-beta-D-ribosyl)-5'-AMP + H2O = 1-(5-phospho-beta-D-ribosyl)-5-[(5-phospho-beta-D-ribosylamino)methylideneamino]imidazole-4-carboxamide [RHEA:20049]
  1-(5-phospho-beta-D-ribosyl)-ATP + H2O = 1-(5-phospho-beta-D-ribosyl)-5'-AMP + diphosphate + H(+) [RHEA:22828]
Step 4 of 9: 1-(5-phosphoribosyl)-5-[(5-phosphoribosylamino)methylideneamino]imidazole-4-carboxamide isomerase (EC 5.3.1.16). Genes: hisA (D7X32_26855, A0A3A8JTV7)
  1-(5-phospho-beta-D-ribosyl)-5-[(5-phospho-beta-D-ribosylamino)methylideneamino]imidazole-4-carboxamide = 5-[(5-phospho-1-deoxy-D-ribulos-1-ylimino)methylamino]-1-(5-phospho-beta-D-ribosyl)imidazole-4-carboxamide [RHEA:15469]
Step 5 of 9: imidazole glycerol-phosphate synthase (EC 4.3.2.10). Genes: hisF (D7X32_26845, A0A3A8JVR4)
  5-[(5-phospho-1-deoxy-D-ribulos-1-ylimino)methylamino]-1-(5-phospho-beta-D-ribosyl)imidazole-4-carboxamide + L-glutamine = D-erythro-1-(imidazol-4-yl)glycerol 3-phosphate + 5-amino-1-(5-phospho-beta-D-ribosyl)imidazole-4-carboxamide + L-glutamate + H(+) [RHEA:24793]
Step 5 of 9: imidazole glycerol-phosphate synthase (EC 4.3.2.10); glutaminase (EC 3.5.1.2). Genes: hisH (D7X32_26860, A0A3A8JWN7)
  5-[(5-phospho-1-deoxy-D-ribulos-1-ylimino)methylamino]-1-(5-phospho-beta-D-ribosyl)imidazole-4-carboxamide + L-glutamine = D-erythro-1-(imidazol-4-yl)glycerol 3-phosphate + 5-amino-1-(5-phospho-beta-D-ribosyl)imidazole-4-carboxamide + L-glutamate + H(+) [RHEA:24793]
  L-glutamine + H2O = L-glutamate + NH4(+) [RHEA:15889]
Step 6 of 9: imidazoleglycerol-phosphate dehydratase (EC 4.2.1.19). Genes: hisB (D7X32_26850, A0A3A8JWI8)
  D-erythro-1-(imidazol-4-yl)glycerol 3-phosphate = 3-(imidazol-4-yl)-2-oxopropyl phosphate + H2O [RHEA:11040]
Step 7 of 9: histidinol-phosphate transaminase (EC 2.6.1.9). Genes: hisC (D7X32_08265, A0A3A8KB14)
  L-histidinol phosphate + 2-oxoglutarate = 3-(imidazol-4-yl)-2-oxopropyl phosphate + L-glutamate [RHEA:23744]
Step 8 of 9: histidinol-phosphatase (EC 3.1.3.15). Genes: hisN (D7X32_26840, A0A3A8K4M0)
  L-histidinol phosphate + H2O = L-histidinol + phosphate [RHEA:14465]
Step 9 of 9: histidinol dehydrogenase (EC 1.1.1.23). Genes: hisD (D7X32_26870, A0A3A8K591)
  L-histidinol + 2 NAD(+) + H2O = L-histidine + 2 NADH + 3 H(+) [RHEA:20641]

Pathway: L-histidine biosynthesis (amino-acid biosynthesis) in Corallococcus carmarthensis.
